Organism: Oryza brachyantha
Source: MapMan bin assignment (PLAZA 5.0)

Genes assigned to this bin (3):
- OB09G24220
- OB12G26290
- OB03G43150

MapMan bin: Lipid metabolism > sphingolipid biosynthesis > sphingolipid fatty acid 2-hydroxylase (FAH)
Identifier: 5.4.11
Parent bin: Lipid metabolism > sphingolipid biosynthesis
